"lipid metabolism > exotics (steroids, squalene etc) > sphingolipids > serine C-palmitoyltransferase;lipid metabolism > exotics (steroids, squalene etc)
Chlamydomonas reinhardtii, MapMan bin assignment (MapMan 3, JGI v5.5)

Parent bin: "lipid metabolism > exotics (steroids, squalene etc) > sphingolipids > serine C-palmitoyltransferase;lipid metabolism
Child terms with annotated genes: "lipid metabolism > exotics (steroids, squalene etc) > sphingolipids > serine C-palmitoyltransferase;lipid metabolism > exotics (steroids, squalene etc) > sphingolipids" (1)

"lipid metabolism > exotics (steroids, squalene etc) > sphingolipids > serine C-palmitoyltransferase;lipid metabolism > exotics (steroids, squalene etc) > sphingolipids" (1):
- CHLRE_03g146507v5 (uncharacterized protein)
